MapMan bin: Lipid metabolism > fatty acid biosynthesis > mitochondrial fatty acid synthase (mtFAS) system > phosphopantetheinyl transferase (mtPPT)
Species: Oryza brachyantha
Database: MapMan bin assignment (PLAZA 5.0)
Identifier: 5.1.5.2
Parent bin: Lipid metabolism > fatty acid biosynthesis > mitochondrial fatty acid synthase (mtFAS) system

Genes assigned to this bin (1):
- LOC102702773 (4'-phosphopantetheinyl transferase HetI-like)
